Organism: Virgisporangium ochraceum. Proteins placed by automatic annotation (unreviewed entries).

Sub-pathway: biotin from 7,8-diaminononanoate
Step 1 of 2: dethiobiotin synthase (EC 6.3.3.3). Genes: bioD (Voc01_034710, A0A8J3ZQF8)
  (7R,8S)-7,8-diammoniononanoate + CO2 + ATP = (4R,5S)-dethiobiotin + ADP + phosphate + 3 H(+) [RHEA:15805]

Pathway: biotin biosynthesis (cofactor biosynthesis) in Virgisporangium ochraceum.
